A KEGG organism pathway
Organism: Acidovorax radicis (Prokaryotes > Bacteria > Betaproteobacteria > Acidovorax)
Projected from a reference pathway through KEGG orthologs, so not all of it need apply to this organism.

Reaction sequence 1:
Step 1: 5-Phospho-alpha-D-ribose 1-diphosphate + L-Glutamine => 5-Phosphoribosylamine. 5-Phosphoribosylamine + Diphosphate + L-Glutamate <=> L-Glutamine + 5-Phospho-alpha-D-ribose 1-diphosphate + H2O (R01072, EC 2.4.2.14). Catalysed by amidophosphoribosyltransferase: purF (KI609_10390).
Step 2: 5-Phosphoribosylamine => 5'-Phosphoribosylglycinamide. ATP + 5-Phosphoribosylamine + Glycine <=> ADP + Orthophosphate + 5'-Phosphoribosylglycinamide (R04144, EC 6.3.4.13). Catalysed by phosphoribosylamine---glycine ligase: purD (KI609_11470).
Step 3: 5'-Phosphoribosylglycinamide => 5'-Phosphoribosyl-N-formylglycinamide. 10-Formyltetrahydrofolate + 5'-Phosphoribosylglycinamide <=> Tetrahydrofolate + 5'-Phosphoribosyl-N-formylglycinamide (R04325, EC 2.1.2.2). Catalysed by phosphoribosylglycinamide formyltransferase 1: KI609_06240. Alternatively: Formate + ATP + 5'-Phosphoribosylglycinamide <=> ADP + Orthophosphate + 5'-Phosphoribosyl-N-formylglycinamide (R06974, EC 6.3.1.21). Catalysed by phosphoribosylglycinamide formyltransferase 2: purT (KI609_02875).
Step 4: 5'-Phosphoribosyl-N-formylglycinamide => 2-(Formamido)-N1-(5'-phosphoribosyl)acetamidine. ATP + 5'-Phosphoribosyl-N-formylglycinamide + L-Glutamine + H2O <=> ADP + Orthophosphate + 2-(Formamido)-N1-(5'-phosphoribosyl)acetamidine + L-Glutamate (R04463, EC 6.3.5.3). Catalysed by phosphoribosylformylglycinamidine synthase: purL (KI609_14010).
Step 5: 2-(Formamido)-N1-(5'-phosphoribosyl)acetamidine => Aminoimidazole ribotide. ATP + 2-(Formamido)-N1-(5'-phosphoribosyl)acetamidine <=> ADP + Orthophosphate + Aminoimidazole ribotide (R04208, EC 6.3.3.1). Catalysed by phosphoribosylformylglycinamidine cyclo-ligase: purM (KI609_17320).
Step 6: Aminoimidazole ribotide => 5-Carboxyamino-1-(5-phospho-D-ribosyl)imidazole. ATP + Aminoimidazole ribotide + HCO3- <=> ADP + Orthophosphate + 5-Carboxyamino-1-(5-phospho-D-ribosyl)imidazole (R07404, EC 6.3.4.18). Catalysed by 5-(carboxyamino)imidazole ribonucleotide synthase: KI609_21215.
Step 7: 5-Carboxyamino-1-(5-phospho-D-ribosyl)imidazole <=> 1-(5-Phospho-D-ribosyl)-5-amino-4-imidazolecarboxylate (R07405, EC 5.4.99.18). Catalysed by 5-(carboxyamino)imidazole ribonucleotide mutase: purE (KI609_21210).
Step 8: 1-(5-Phospho-D-ribosyl)-5-amino-4-imidazolecarboxylate <=> 1-(5'-Phosphoribosyl)-5-amino-4-(N-succinocarboxamide)-imidazole. ATP + 1-(5-Phospho-D-ribosyl)-5-amino-4-imidazolecarboxylate + L-Aspartate <=> ADP + Orthophosphate + 1-(5'-Phosphoribosyl)-5-amino-4-(N-succinocarboxamide)-imidazole (R04591, EC 6.3.2.6). Catalysed by phosphoribosylaminoimidazole-succinocarboxamide synthase: KI609_21185.
Step 9: 1-(5'-Phosphoribosyl)-5-amino-4-(N-succinocarboxamide)-imidazole <=> 1-(5'-Phosphoribosyl)-5-amino-4-imidazolecarboxamide. 1-(5'-Phosphoribosyl)-5-amino-4-(N-succinocarboxamide)-imidazole <=> Fumarate + 1-(5'-Phosphoribosyl)-5-amino-4-imidazolecarboxamide (R04559, EC 4.3.2.2). Catalysed by adenylosuccinate lyase: purB (KI609_22005).
Step 10: 1-(5'-Phosphoribosyl)-5-amino-4-imidazolecarboxamide => 1-(5'-Phosphoribosyl)-5-formamido-4-imidazolecarboxamide. 10-Formyltetrahydrofolate + 1-(5'-Phosphoribosyl)-5-amino-4-imidazolecarboxamide <=> Tetrahydrofolate + 1-(5'-Phosphoribosyl)-5-formamido-4-imidazolecarboxamide (R04560, EC 2.1.2.3). Catalysed by phosphoribosylaminoimidazolecarboxamide formyltransferase / IMP cyclohydrolase: purH (KI609_04540).
Step 11: 1-(5'-Phosphoribosyl)-5-formamido-4-imidazolecarboxamide <=> IMP. IMP + H2O <=> 1-(5'-Phosphoribosyl)-5-formamido-4-imidazolecarboxamide (R01127, EC 3.5.4.10). Catalysed by phosphoribosylaminoimidazolecarboxamide formyltransferase / IMP cyclohydrolase: purH.

Reaction sequence 2 (genes listed for only part of it):
Step 1: AMP => IMP. Reaction R00181. No gene is listed for this step.
Step 2: IMP => Inosine. IMP + H2O <=> Inosine + Orthophosphate (R01126, EC 3.1.3.5). Catalysed by 5'-nucleotidase: KI609_18780; 5'/3'-nucleotidase: surE (KI609_08390).
Step 3: From the substrate of step 1: AMP => Adenosine. AMP + H2O <=> Adenosine + Orthophosphate (R00183, EC 3.1.3.5). Catalysed by 5'-nucleotidase: KI609_18780; 5'/3'-nucleotidase: surE.
Step 4: Adenosine => Inosine. Adenosine + H2O <=> Inosine + Ammonia (R01560, EC 3.5.4.4). Catalysed by purine-nucleoside/S-methyl-5'-thioadenosine phosphorylase / adenosine deaminase: KI609_11665.
Step 5: Inosine <=> Hypoxanthine. Inosine + Orthophosphate <=> Hypoxanthine + alpha-D-Ribose 1-phosphate (R01863, EC 2.4.2.1). Catalysed by purine-nucleoside/S-methyl-5'-thioadenosine phosphorylase / adenosine deaminase: KI609_11665; purine/pyrimidine-nucleoside phosphorylase: KI609_10360.
Step 6: Hypoxanthine => Xanthine. Hypoxanthine + NAD+ + H2O <=> Xanthine + NADH + H+ (R01768, EC 1.17.1.4). Catalysed by xanthine dehydrogenase small subunit: xdhA (KI609_17600); xanthine dehydrogenase large subunit: xdhB (KI609_17605).
Step 7: Xanthine => Urate. Xanthine + NAD+ + H2O <=> Urate + NADH + H+ (R02103, EC 1.17.1.4). Catalysed by xanthine dehydrogenase small subunit: xdhA; xanthine dehydrogenase large subunit: xdhB.

Reaction sequence 3:
Step 1: IMP => Xanthosine 5'-phosphate. IMP + NAD+ + H2O <=> Xanthosine 5'-phosphate + NADH + H+ (R01130, EC 1.1.1.205). Catalysed by IMP dehydrogenase: guaB (KI609_09440).
Step 2: Xanthosine 5'-phosphate => GMP. ATP + Xanthosine 5'-phosphate + Ammonia <=> AMP + Diphosphate + GMP (R01230, EC 6.3.5.2). Catalysed by GMP synthase (glutamine-hydrolysing): guaA (KI609_09445), KI609_09745. Alternatively: ATP + Xanthosine 5'-phosphate + L-Glutamine + H2O <=> AMP + Diphosphate + GMP + L-Glutamate (R01231, EC 6.3.5.2). Catalysed by GMP synthase (glutamine-hydrolysing): guaA, KI609_09745.
Step 3: GMP <=> GDP. ATP + GMP <=> ADP + GDP (R00332, EC 2.7.4.8). Catalysed by guanylate kinase: gmk (KI609_17915).
Step 4: GDP <=> GTP. ATP + GDP <=> ADP + GTP (R00330, EC 2.7.4.6). Catalysed by nucleoside-diphosphate kinase: ndk (KI609_08420).

Reaction sequence 4:
Step 1: IMP => N6-(1,2-Dicarboxyethyl)-AMP. GTP + IMP + L-Aspartate <=> GDP + Orthophosphate + N6-(1,2-Dicarboxyethyl)-AMP (R01135, EC 6.3.4.4). Catalysed by adenylosuccinate synthase: KI609_08490.
Step 2: N6-(1,2-Dicarboxyethyl)-AMP => AMP. N6-(1,2-Dicarboxyethyl)-AMP <=> Fumarate + AMP (R01083, EC 4.3.2.2). Catalysed by adenylosuccinate lyase: purB.
Step 3: AMP <=> ADP. ATP + AMP <=> 2 ADP (R00127, EC 2.7.4.3). Catalysed by adenylate kinase: adk (KI609_12110).
Step 4: ADP <=> ATP. ATP + NDP <=> ADP + Nucleoside triphosphate (R00331, EC 2.7.4.6). Catalysed by nucleoside-diphosphate kinase: ndk.

Reaction sequence 5:
Step 1: ADP => dADP. dADP + Thioredoxin disulfide + H2O <=> Thioredoxin + ADP (R02017, EC 1.17.4.1). Catalysed by ribonucleoside-diphosphate reductase alpha chain: KI609_02330, KI609_04390; ribonucleoside-diphosphate reductase beta chain: KI609_04385.
Step 2: dADP <=> dATP. ATP + dADP <=> ADP + dATP (R01137, EC 2.7.4.6). Catalysed by nucleoside-diphosphate kinase: ndk.
Step 3: New starting compound: GDP => dGDP. dGDP + Thioredoxin disulfide + H2O <=> GDP + Thioredoxin (R02019, EC 1.17.4.1). Catalysed by ribonucleoside-diphosphate reductase alpha chain: KI609_02330, KI609_04390; ribonucleoside-diphosphate reductase beta chain: KI609_04385.
Step 4: dGDP <=> dGTP. ATP + dGDP <=> ADP + dGTP (R01857, EC 2.7.4.6). Catalysed by nucleoside-diphosphate kinase: ndk.
Step 5: New starting compound: CDP => dCDP. dCDP + Thioredoxin disulfide + H2O <=> Thioredoxin + CDP (R02024, EC 1.17.4.1). Catalysed by ribonucleoside-diphosphate reductase alpha chain: KI609_02330, KI609_04390; ribonucleoside-diphosphate reductase beta chain: KI609_04385.
Step 6: dCDP => dCTP. ATP + dCDP <=> ADP + dCTP (R02326, EC 2.7.4.6). Catalysed by nucleoside-diphosphate kinase: ndk.
Step 7: New starting compound: UDP => dUDP. dUDP + Thioredoxin disulfide + H2O <=> Thioredoxin + UDP (R02018, EC 1.17.4.1). Catalysed by ribonucleoside-diphosphate reductase alpha chain: KI609_02330, KI609_04390; ribonucleoside-diphosphate reductase beta chain: KI609_04385.
Step 8: dUDP => dUTP. ATP + dUDP <=> ADP + dUTP (R02331, EC 2.7.4.6). Catalysed by nucleoside-diphosphate kinase: ndk.

Reaction sequence 6:
Step 1: GMP => Guanosine. GMP + H2O <=> Guanosine + Orthophosphate (R01227, EC 3.1.3.5). Catalysed by 5'-nucleotidase: KI609_18780; 5'/3'-nucleotidase: surE.
Step 2: Guanosine <=> Guanine. Guanosine + Orthophosphate <=> Guanine + alpha-D-Ribose 1-phosphate (R02147, EC 2.4.2.1). Catalysed by purine-nucleoside/S-methyl-5'-thioadenosine phosphorylase / adenosine deaminase: KI609_11665; purine/pyrimidine-nucleoside phosphorylase: KI609_10360.
Step 3: Guanine => Xanthine. Guanine + H2O <=> Xanthine + Ammonia (R01676, EC 3.5.4.3). Catalysed by guanine deaminase: guaD (KI609_17550).
Step 4: Xanthine => Urate. Reaction R02103 (xdhA, xdhB), as in step 7 of reaction sequence 2.

Reaction sequence 7 (genes listed for only part of it):
Step 1: Xanthine => Urate. Reaction R02103 (xdhA, xdhB), as in step 7 of reaction sequence 2.
Step 2: Urate => 5-Hydroxyisourate. Urate + NADH + H+ + Oxygen <=> 5-Hydroxyisourate + NAD+ + H2O (R09514, EC 1.14.13.113). Catalysed by FAD-dependent urate hydroxylase: KI609_00240.
Step 3: 5-Hydroxyisourate => 5-Hydroxy-2-oxo-4-ureido-2,5-dihydro-1H-imidazole-5-carboxylate. 5-Hydroxyisourate + H2O <=> 5-Hydroxy-2-oxo-4-ureido-2,5-dihydro-1H-imidazole-5-carboxylate (R06601, EC 3.5.2.17). Catalysed by 5-hydroxyisourate hydrolase: uraH (KI609_17650).
Step 4: 5-Hydroxy-2-oxo-4-ureido-2,5-dihydro-1H-imidazole-5-carboxylate => (S)-Allantoin. Reaction R06604. No gene is listed for this step.
Step 5: (S)-Allantoin <=> Allantoate. (S)-Allantoin + H2O <=> Allantoate (R02425, EC 3.5.2.5). Catalysed by allantoinase: puuE (KI609_17660).
Step 6: Allantoate <=> Urea. Reaction R02422. No gene is listed for this step.

Further reactions:
- D-Ribose 5-phosphate => 5-Phospho-alpha-D-ribose 1-diphosphate. ATP + D-Ribose 5-phosphate <=> AMP + 5-Phospho-alpha-D-ribose 1-diphosphate (R01049, EC 2.7.6.1). Catalysed by ribose-phosphate pyrophosphokinase: KI609_12420, KI609_18000.
- 1-(5'-Phosphoribosyl)-5-amino-4-imidazolecarboxamide <=> 5-Amino-4-imidazolecarboxyamide. 1-(5'-Phosphoribosyl)-5-amino-4-imidazolecarboxamide + Diphosphate <=> 5-Amino-4-imidazolecarboxyamide + 5-Phospho-alpha-D-ribose 1-diphosphate (R04378, EC 2.4.2.7). Catalysed by adenine phosphoribosyltransferase: KI609_22765.
- AMP => Adenine. AMP + H2O <=> Adenine + D-Ribose 5-phosphate (R00182, EC 3.2.2.4). Catalysed by AMP nucleosidase: KI609_02880.
- Adenine => Hypoxanthine. Adenine + H2O <=> Hypoxanthine + Ammonia (R01244, EC 3.5.4.2). Catalysed by adenine deaminase: KI609_17570.
- dAMP <=> dADP. ATP + dAMP <=> ADP + dADP (R01547, EC 2.7.4.3). Catalysed by adenylate kinase: adk.
- dAMP <=> Deoxyadenosine. dAMP + H2O <=> Deoxyadenosine + Orthophosphate (R02088, EC 3.1.3.5). Catalysed by 5'-nucleotidase: KI609_18780; 5'/3'-nucleotidase: surE.
- AMP <=> Adenine. AMP + Diphosphate <=> Adenine + 5-Phospho-alpha-D-ribose 1-diphosphate (R00190, EC 2.4.2.7). Catalysed by adenine phosphoribosyltransferase: KI609_22765.
- Adenosine <=> AMP. ATP + Adenosine <=> ADP + AMP (R00185, EC 2.7.1.20). Catalysed by adenosine kinase: KI609_04370.
- Adenosine <=> Adenine. Adenosine + Orthophosphate <=> Adenine + alpha-D-Ribose 1-phosphate (R01561, EC 2.4.2.1). Catalysed by purine-nucleoside/S-methyl-5'-thioadenosine phosphorylase / adenosine deaminase: KI609_11665; purine/pyrimidine-nucleoside phosphorylase: KI609_10360.
- Xanthosine 5'-phosphate => Xanthosine. Xanthosine 5'-phosphate + H2O <=> Xanthosine + Orthophosphate (R02719, EC 3.1.3.5). Catalysed by 5'-nucleotidase: KI609_18780; 5'/3'-nucleotidase: surE.
- Xanthosine <=> Xanthine. Xanthosine + Orthophosphate <=> Xanthine + alpha-D-Ribose 1-phosphate (R02297, EC 2.4.2.1). Catalysed by purine/pyrimidine-nucleoside phosphorylase: KI609_10360.
- Urea => HCO3- + Ammonia. Urea + 2 H2O <=> HCO3- + 2 Ammonia (R13420, EC 3.5.1.5). Catalysed by urease subunit alpha: ureC (KI609_17830); urease subunit beta: KI609_17825; urease subunit gamma: KI609_17815.
- Carbamoyl phosphate => HCO3- + Ammonia. ATP + Ammonia + HCO3- <=> ADP + Carbamoyl phosphate + H2O (R00150, EC 2.7.2.2). Catalysed by carbamate kinase: arcC (KI609_09085).
- P1,P4-Bis(5'-adenosyl)tetraphosphate => ADP. P1,P4-Bis(5'-adenosyl)tetraphosphate + H2O <=> 2 ADP (R00125, EC 3.6.1.41). Catalysed by bis(5'-nucleosyl)-tetraphosphatase (symmetrical): KI609_17470.
- ATP => 3',5'-Cyclic AMP. ATP <=> 3',5'-Cyclic AMP + Diphosphate (R00089, EC 4.6.1.1). Catalysed by adenylate cyclase: KI609_13830, KI609_17725, KI609_21870, KI609_21935.
- ATP => dATP. ATP + Formate <=> dATP + CO2 + H2O (R11634, EC 1.1.98.6). Catalysed by ribonucleoside-triphosphate reductase (formate): KI609_00790.
- GMP => IMP. IMP + Ammonia + NADP+ <=> GMP + NADPH + H+ (R01134, EC 1.7.1.7). Catalysed by GMP reductase: KI609_06450.
- dGTP => dGMP. dGTP + H2O <=> dGMP + Diphosphate (R01855, EC 3.6.1.-). Catalysed by XTP/dITP diphosphohydrolase: rdgB (KI609_17890).
- dGMP <=> Deoxyguanosine. dGMP + H2O <=> Deoxyguanosine + Orthophosphate (R01968, EC 3.1.3.5). Catalysed by 5'-nucleotidase: KI609_18780; 5'/3'-nucleotidase: surE.
- dGMP <=> dGDP. ATP + dGMP <=> ADP + dGDP (R02090, EC 2.7.4.8). Catalysed by guanylate kinase: gmk.
- N6-Succino-2-amino-2'-deoxyadenylate => dZMP. N6-Succino-2-amino-2'-deoxyadenylate <=> dZMP + Fumarate (R12851, EC 4.3.2.2). Catalysed by adenylosuccinate lyase: purB.
- dZMP => dZDP. dZMP + ATP <=> dZDP + ADP (R12852, EC 2.7.4.8). Catalysed by guanylate kinase: gmk.
- dZDP => dZTP. dZDP + ATP <=> dZTP + ADP (R12853, EC 2.7.4.6). Catalysed by nucleoside-diphosphate kinase: ndk.
- dGTP => Deoxyguanosine. dGTP + H2O <=> Deoxyguanosine + Triphosphate (R01856, EC 3.1.5.1). Catalysed by dGTPase: KI609_18615.
- GTP => Guanosine 3'-diphosphate 5'-triphosphate. ATP + GTP <=> AMP + Guanosine 3'-diphosphate 5'-triphosphate (R00429, EC 2.7.6.5). Catalysed by GTP pyrophosphokinase: KI609_14645; GTP diphosphokinase / guanosine-3',5'-bis(diphosphate) 3'-diphosphatase: KI609_17925.
- Guanosine 3'-diphosphate 5'-triphosphate <=> Guanosine 3',5'-bis(diphosphate). Guanosine 3'-diphosphate 5'-triphosphate + H2O <=> Guanosine 3',5'-bis(diphosphate) + Orthophosphate (R03409, EC 3.6.1.11, 3.6.1.40). Catalysed by exopolyphosphatase / guanosine-5'-triphosphate,3'-diphosphate pyrophosphatase: KI609_08920.
- Guanosine 3',5'-bis(diphosphate) <=> GDP. Guanosine 3',5'-bis(diphosphate) + H2O <=> GDP + Diphosphate (R00336, EC 3.1.7.2). Catalysed by GTP diphosphokinase / guanosine-3',5'-bis(diphosphate) 3'-diphosphatase: KI609_17925.
- GTP => 3',5'-Cyclic GMP. GTP <=> 3',5'-Cyclic GMP + Diphosphate (R00434, EC 4.6.1.1). Catalysed by adenylate cyclase: KI609_13830, KI609_17725, KI609_21870, KI609_21935.
- GTP => dGTP. GTP + Formate <=> dGTP + CO2 + H2O (R11633, EC 1.1.98.6). Catalysed by ribonucleoside-triphosphate reductase (formate): KI609_00790.
- IDP <=> ITP. ATP + IDP <=> ADP + ITP (R00722, EC 2.7.4.6). Catalysed by nucleoside-diphosphate kinase: ndk.
- ITP => IMP. ITP + H2O <=> IMP + Diphosphate (R00720, EC 3.6.1.66). Catalysed by XTP/dITP diphosphohydrolase: rdgB.
- XTP => Xanthosine 5'-phosphate. XTP + H2O <=> Xanthosine 5'-phosphate + Diphosphate (R02720, EC 3.6.1.66). Catalysed by XTP/dITP diphosphohydrolase: rdgB.
- dIDP <=> dITP. ATP + dIDP <=> ADP + dITP (R03530, EC 2.7.4.6). Catalysed by nucleoside-diphosphate kinase: ndk.
- dITP => 2'-Deoxyinosine 5'-phosphate. dITP + H2O <=> 2'-Deoxyinosine 5'-phosphate + Diphosphate (R03531, EC 3.6.1.66). Catalysed by XTP/dITP diphosphohydrolase: rdgB.
- 2',3'-Cyclic AMP => 3'-AMP. 2',3'-Cyclic AMP + H2O <=> 3'-AMP (R03537, EC 3.1.4.16). Catalysed by 2',3'-cyclic-nucleotide 2'-phosphodiesterase / 3'-nucleotidase: KI609_05485.
- 3'-AMP => Adenosine. 3'-AMP + H2O <=> Adenosine + Orthophosphate (R01562, EC 3.1.3.6). Catalysed by 2',3'-cyclic-nucleotide 2'-phosphodiesterase / 3'-nucleotidase: KI609_05485; 5'/3'-nucleotidase: surE.
- 2',3'-Cyclic GMP => Guanosine 3'-phosphate. 2',3'-Cyclic GMP + H2O <=> Guanosine 3'-phosphate (R05135, EC 3.1.4.16). Catalysed by 2',3'-cyclic-nucleotide 2'-phosphodiesterase / 3'-nucleotidase: KI609_05485.
- Guanosine 3'-phosphate => Guanosine. Guanosine 3'-phosphate + H2O <=> Guanosine + Orthophosphate (R02148, EC 3.1.3.6). Catalysed by 2',3'-cyclic-nucleotide 2'-phosphodiesterase / 3'-nucleotidase: KI609_05485; 5'/3'-nucleotidase: surE.
- Sulfate => Adenylyl sulfate. ATP + Sulfate <=> Diphosphate + Adenylyl sulfate (R00529, EC 2.7.7.4). Catalysed by sulfate adenylyltransferase subunit 1: KI609_13745; sulfate adenylyltransferase subunit 2: cysD (KI609_13740).

The pathway described above: Purine metabolism - Acidovorax radicis
KEGG pathway arad00230
Class: Metabolism > Nucleotide metabolism

Modules complete in this genome:
- De novo purine biosynthesis, PRPP + glutamine => IMP (M00048)
- Adenine ribonucleotide biosynthesis, IMP => ADP,ATP (M00049)
- Guanine ribonucleotide biosynthesis, IMP => GDP,GTP (M00050)
- Deoxyribonucleotide biosynthesis, ADP/GDP/CDP/UDP => dATP/dGTP/dCTP/dUTP (M00053)
- PRPP biosynthesis, ribose-5P => PRPP (M00005)
- Guanine ribonucleotide degradation, GMP => Urate (M00959)
- Adenine ribonucleotide degradation, AMP => Urate (M00958)
